One subsystem of EMBL GEMs Rickettsia conorii str Malish 7, a genome-scale metabolic model of Rickettsia conorii str Malish 7: 7 reactions and 12 genes.
The model file names no subsystems; reactions are grouped by the subsystem or pathway that their identifiers have in BiGG, VMH, KEGG or MetaCyc, so a group may be only a fragment of its pathway.

1. CYO1b
   0.5 O2 + 2 Ferrocytochrome c C42H53FeN8O6S2 → H2O + 2 Ferricytochrome c  (cytosol)
   Genes: WP_004996151.1 and WP_004996526.1 and WP_010977189.1 and WP_010977191.1

2. Cytochrome oxidase bd (ubiquinol-8: 2 protons) (periplasm)
   2 H+ [cytosol] + 0.5 O2 [cytosol] + Ubiquinol-8 [cytosol] → H2O [cytosol] + Ubiquinone-8 [cytosol] + 2 H+ [periplasm]
   Genes: WP_010976948.1 and WP_010976949.1

3. NADH dehydrogenase (ubiquinone-8 )
   H+ + Nicotinamide adenine dinucleotide - reduced + Ubiquinone-8 → Nicotinamide adenine dinucleotide + Ubiquinol-8  (cytosol)
   Genes: WP_010977408.1

4. NAD transhydrogenase, EC 1.6.1.3
   Nicotinamide adenine dinucleotide + Nicotinamide adenine dinucleotide phosphate - reduced → Nicotinamide adenine dinucleotide - reduced + Nicotinamide adenine dinucleotide phosphate  (cytosol)
   Genes: WP_004997124.1 and WP_010976787.1

5. NAD(P) transhydrogenase, EC 1.6.1.1
   Nicotinamide adenine dinucleotide - reduced [cytosol] + Nicotinamide adenine dinucleotide phosphate [cytosol] + 2 H+ [extracellular space] → 2 H+ [cytosol] + Nicotinamide adenine dinucleotide [cytosol] + Nicotinamide adenine dinucleotide phosphate - reduced [cytosol]
   Genes: WP_004997124.1 and WP_010976787.1

6. NAD(P) transhydrogenase (periplasm), EC 1.6.1.1
   Nicotinamide adenine dinucleotide - reduced [cytosol] + Nicotinamide adenine dinucleotide phosphate [cytosol] + 2 H+ [periplasm] → 2 H+ [cytosol] + Nicotinamide adenine dinucleotide [cytosol] + Nicotinamide adenine dinucleotide phosphate - reduced [cytosol]
   Genes: WP_004997124.1 and WP_010976787.1

7. Thioredoxin reductase (NADPH), EC 1.8.1.9
   H+ + Nicotinamide adenine dinucleotide phosphate - reduced + Oxidized thioredoxin → Nicotinamide adenine dinucleotide phosphate + Reduced thioredoxin  (cytosol)
   Genes: WP_004995725.1 or WP_010977265.1 or (WP_004995725.1 and WP_004997015.1)

Subsystem: Oxidative Phosphorylation